Propanoate metabolism in Brugia malayi
Subsystem of Path2Models BMID000000141115, a genome-scale metabolic model of Brugia malayi. It holds 13 reactions and 12 genes.
The model assigns no subsystems; reactions are grouped by the KEGG pathway of their KEGG reaction, so a group may be only a fragment of its pathway. Arrows are two-way because the pipeline did not curate directions.

reaction | equation | compartment | EC | gene rule | PMID
Acetyl-CoA:acetyl-CoA C-acetyltransferase | CoA + acetoacetyl-CoA(4-) <-> 2 acetyl-CoA(4-) | intracellular | 2.3.1.16, 2.3.1.9 | Bm13843 | -
malonyl-CoA carboxy-lyase (acetyl-CoA-forming) | H(+) + malonyl-CoA(5-) <-> CO(2) + acetyl-CoA(4-) | intracellular | 4.1.1.9 | Bma-mlcd-1 | -
Acetyl-CoA:carbon-dioxide ligase (ADP-forming) | H(+) + malonyl-CoA(5-) + ADP + phosphate <-> acetyl-CoA(4-) + ATP + bicarbonate | intracellular | 6.4.1.2 | Bma-pod-2 | -
R03158 | H(+) + CoA + 3-hydroxypropanoate <-> 3-hydroxypropanoyl-CoA(4-) + H2O | intracellular | 3.1.2.4 | Bma-hach-1 | -
3-Hydroxypropionyl-CoA hydro-lyase | H2O + acryloyl-CoA(4-) <-> 3-hydroxypropanoyl-CoA(4-) | intracellular | 4.2.1.116, 4.2.1.17 | Bm5593 or Bm2467 | -
beta-alanine:2-oxoglutarate aminotransferase | 3-oxopropanoate + L-glutamate <-> beta-alanine zwitterion + 2-oxoglutarate | intracellular | 2.6.1.19, 2.6.1.55 | Bma-gta-1 | -
L-Alanine:3-oxopropanoate aminotransferase | 3-oxopropanoate + L-alanine zwitterion <-> beta-alanine zwitterion + pyruvate | intracellular | 2.6.1.18 | Bma-gta-1 | -
Propionyladenylate:CoA propionyltransferase | H(+) + AMP + propionyl-CoA(4-) <-> CoA + propanoyl-AMP(1-) | intracellular | 6.2.1.1, 6.2.1.17 | Bma-acs-19 | -
ATP:propanoate adenylyltransferase | H(+) + ATP + propionate <-> diphosphate(3-) + propanoyl-AMP(1-) | intracellular | 2.8.3.1, 6.2.1.1, 6.2.1.17 | Bma-acs-19 | -
Propanoyl-CoA:(acceptor) 2,3-oxidoreductase | Electron-transferring flavoprotein + propionyl-CoA(4-) <-> a reduced electron-transfer flavoprotein + acryloyl-CoA(4-) | intracellular | 1.3.8.7, 1.3.99.3 | Bm2260 | -
2-Hydroxybutyrate:NAD+ oxidoreductase | H(+) + NADH(2-) + 2-oxobutanoate <-> 2-hydroxybutyrate + NAD(+) | intracellular | 1.1.1.27 | Bma-ldh-1 | -
Succinate:CoA ligase (ADP-forming) | ADP + phosphate + succinyl-CoA(5-) <-> CoA + succinate(2-) + ATP | intracellular | 6.2.1.4, 6.2.1.5 | Bm13824 or Bma-suca-1 | -
Succinate:CoA ligase (GDP-forming) | H(+) + CoA + succinate(2-) + GTP <-> GDP(2-) + phosphate + succinyl-CoA(5-) | intracellular | 6.2.1.4 | Bm13824 or Bma-suca-1 | -